Pyrimidine metabolism - Neobacillus oceani
KEGG pathway noce00240
Organism: Neobacillus oceani (Prokaryotes > Bacteria > Bacilli > Neobacillus)
Projected from a reference pathway through KEGG orthologs, so not all of it need apply to this organism.
Only part of this genome's gene assignments is listed here.
Class: Metabolism > Nucleotide metabolism

## Pyrimidine ribonucleotide biosynthesis, UMP => UDP/UTP,CDP/CTP (module M00052, complete in this genome)
(1) UMP <=> UDP. ATP + UMP <=> ADP + UDP (R00158, EC 2.7.4.22). Catalysed by uridylate kinase: pyrH (V1499_09405).
(2) UDP <=> UTP. ATP + UDP <=> ADP + UTP (R00156, EC 2.7.4.6). Catalysed by nucleoside-diphosphate kinase: ndk (V1499_13790).
(3) UTP => CTP. ATP + UTP + Ammonia <=> ADP + Orthophosphate + CTP (R00571, EC 6.3.4.2). Catalysed by CTP synthase: V1499_21775. Alternatively: ATP + UTP + L-Glutamine + H2O <=> ADP + Orthophosphate + CTP + L-Glutamate (R00573, EC 6.3.4.2). Catalysed by CTP synthase: V1499_21775.
(4) CTP <=> CDP. ATP + CDP <=> ADP + CTP (R00570, EC 2.7.4.6). Catalysed by nucleoside-diphosphate kinase: ndk.

## Further reactions
* L-Glutamine => Carbamoyl phosphate. 2 ATP + L-Glutamine + HCO3- + H2O <=> 2 ADP + Orthophosphate + L-Glutamate + Carbamoyl phosphate (R00575, EC 6.3.5.5). Catalysed by carbamoyl-phosphate synthase large subunit: carB (V1499_09070).
* Orotate + 5-Phospho-alpha-D-ribose 1-diphosphate <=> Orotidine 5'-phosphate. Orotidine 5'-phosphate + Diphosphate <=> Orotate + 5-Phospho-alpha-D-ribose 1-diphosphate (R01870, EC 2.4.2.10). Catalysed by orotate phosphoribosyltransferase: pyrE (V1499_09090).
* Orotidine 5'-phosphate => UMP. Orotidine 5'-phosphate <=> UMP + CO2 (R00965, EC 4.1.1.23). Catalysed by orotidine-5'-phosphate decarboxylase: pyrF (V1499_09085).
* dUDP <=> dUTP. ATP + dUDP <=> ADP + dUTP (R02331, EC 2.7.4.6). Catalysed by nucleoside-diphosphate kinase: ndk.
* dTMP => dTDP. ATP + dTMP <=> ADP + dTDP (R02094, EC 2.7.4.9). Catalysed by dTMP kinase: tmk (V1499_00240).
* dTDP <=> dTTP. ATP + dTDP <=> ADP + dTTP (R02093, EC 2.7.4.6). Catalysed by nucleoside-diphosphate kinase: ndk.
* Uracil => UMP. UMP + Diphosphate <=> Uracil + 5-Phospho-alpha-D-ribose 1-diphosphate (R00966, EC 2.4.2.9). Catalysed by uracil phosphoribosyltransferase: upp (V1499_21650); pyrimidine operon attenuation protein / uracil phosphoribosyltransferase: pyrR (V1499_09045).
* Uridine => UMP. ATP + Uridine <=> ADP + UMP (R00964, EC 2.7.1.48). Catalysed by uridine kinase: udk (V1499_15345).
* Uridine => UMP. UTP + Uridine <=> UDP + UMP (R00967). Catalysed by uridine kinase: udk.
* Uridine => UMP. GTP + Uridine <=> GDP + UMP (R00968, EC 2.7.1.48). Catalysed by uridine kinase: udk.
* Uridine => UMP. ITP + Uridine <=> IDP + UMP (R00970). Catalysed by uridine kinase: udk.
* Uridine => UMP. dGTP + Uridine <=> dGDP + UMP (R01880). Catalysed by uridine kinase: udk.
* Uridine => UMP. dTTP + Uridine <=> dTDP + UMP (R02097). Catalysed by uridine kinase: udk.
* Uridine => UMP. dCTP + Uridine <=> dCDP + UMP (R02327). Catalysed by uridine kinase: udk.
* Uridine => UMP. dUTP + Uridine <=> dUDP + UMP (R02332). Catalysed by uridine kinase: udk.
* dUMP => dUDP. ATP + dUMP <=> ADP + dUDP (R02098, EC 2.7.4.9). Catalysed by dTMP kinase: tmk.
* Deoxyuridine => dUMP. ATP + Deoxyuridine <=> ADP + dUMP (R02099, EC 2.7.1.21). Catalysed by thymidine kinase: V1499_21730.
* Thymidine => dTMP. ATP + Thymidine <=> ADP + dTMP (R01567, EC 2.7.1.21). Catalysed by thymidine kinase: V1499_21730.
* Cytidine => CMP. ATP + Cytidine <=> ADP + CMP (R00513, EC 2.7.1.48). Catalysed by uridine kinase: udk.
* Cytidine => CMP. UTP + Cytidine <=> UDP + CMP (R00516). Catalysed by uridine kinase: udk.
* CMP <=> CDP. ATP + CMP <=> ADP + CDP (R00512, EC 2.7.4.25). Catalysed by CMP/dCMP kinase: cmk (V1499_13870).
* dCDP <=> dCTP. ATP + dCDP <=> ADP + dCTP (R02326, EC 2.7.4.6). Catalysed by nucleoside-diphosphate kinase: ndk.
* dCMP <=> dCDP. ATP + dCMP <=> ADP + dCDP (R01665, EC 2.7.4.25). Catalysed by CMP/dCMP kinase: cmk.
* 2'-Deoxy-5-hydroxymethylcytidine-5'-diphosphate => 2'-Deoxy-5-hydroxymethylcytidine-5'-triphosphate. 2'-Deoxy-5-hydroxymethylcytidine-5'-diphosphate + ATP <=> 2'-Deoxy-5-hydroxymethylcytidine-5'-triphosphate + ADP (R00139, EC 2.7.4.6). Catalysed by nucleoside-diphosphate kinase: ndk.
* Cytidine => CMP. GTP + Cytidine <=> GDP + CMP (R00517, EC 2.7.1.48). Catalysed by uridine kinase: udk.
* Cytidine => CMP. dATP + Cytidine <=> dADP + CMP (R01548). Catalysed by uridine kinase: udk.
* Cytidine => CMP. dGTP + Cytidine <=> dGDP + CMP (R02091). Catalysed by uridine kinase: udk.
* Cytidine => CMP. dCTP + Cytidine <=> dCDP + CMP (R02371). Catalysed by uridine kinase: udk.
* Cytidine => CMP. dUTP + Cytidine <=> dUDP + CMP (R02372). Catalysed by uridine kinase: udk.
* 2',3'-Cyclic UMP => 3'-UMP. 2',3'-Cyclic UMP + H2O <=> 3'-UMP (R03538, EC 3.1.4.16). Catalysed by 2',3'-cyclic-nucleotide 2'-phosphodiesterase: V1499_09635.
* 2',3'-Cyclic CMP => 3'-CMP. 2',3'-Cyclic CMP + H2O <=> 3'-CMP (R03929, EC 3.1.4.16). Catalysed by 2',3'-cyclic-nucleotide 2'-phosphodiesterase: V1499_09635.

## Modules complete in this genome
* Pyrimidine ribonucleotide biosynthesis, UMP => UDP/UTP,CDP/CTP (M00052)
